# Protein homeostasis > protein quality control > plastidial Hsp70 chaperone system > nucleotide exchange factor (CGE)

Organism: Oryza alta
Source: MapMan bin assignment (PLAZA 5.0)

Genes assigned to this bin (4):
GWHGAZTO079310, GWHGAZTO019476, GWHGAZTO029634, GWHGAZTO071119

Identifier: 19.1.4.3
Parent bin: Protein homeostasis > protein quality control > plastidial Hsp70 chaperone system
